Organism: Terriglobus albidus. Proteins placed by automatic annotation (unreviewed entries).

Sub-pathway: IMP from 5-formamido-1-(5-phospho-D-ribosyl)imidazole-4-carboxamide
Step 1 of 1: IMP cyclohydrolase (EC 3.5.4.10); phosphoribosylaminoimidazolecarboxamide formyltransferase (EC 2.1.2.3). Genes: purH (FTW19_08365, A0A5B9ECG7)
  IMP + H2O = 5-formamido-1-(5-phospho-D-ribosyl)imidazole-4-carboxamide [RHEA:18445]
  (6R)-10-formyltetrahydrofolate + 5-amino-1-(5-phospho-beta-D-ribosyl)imidazole-4-carboxamide = 5-formamido-1-(5-phospho-D-ribosyl)imidazole-4-carboxamide + (6S)-5,6,7,8-tetrahydrofolate [RHEA:22192]

Sub-pathway: N(1)-(5-phospho-D-ribosyl)glycinamide from 5-phospho-alpha-D-ribose 1-diphosphate
Step 1 of 2: amidophosphoribosyltransferase (EC 2.4.2.14). Genes: purF (FTW19_03340, A0A5B9E4F4)
  5-phospho-beta-D-ribosylamine + L-glutamate + diphosphate = 5-phospho-alpha-D-ribose 1-diphosphate + L-glutamine + H2O [RHEA:14905]
Step 2 of 2: phosphoribosylamine--glycine ligase (EC 6.3.4.13). Genes: purD (FTW19_03355, A0A5B9E7K2)
  5-phospho-beta-D-ribosylamine + glycine + ATP = N(1)-(5-phospho-beta-D-ribosyl)glycinamide + ADP + phosphate + H(+) [RHEA:17453]

Sub-pathway: N(2)-formyl-N(1)-(5-phospho-D-ribosyl)glycinamide from N(1)-(5-phospho-D-ribosyl)glycinamide (10-formyl THF route)
Step 1 of 1: phosphoribosylglycinamide formyltransferase 1 (EC 2.1.2.2). Genes: purN (FTW19_04925, A0A5B9E9U3)
  N(1)-(5-phospho-beta-D-ribosyl)glycinamide + (6R)-10-formyltetrahydrofolate = N(2)-formyl-N(1)-(5-phospho-beta-D-ribosyl)glycinamide + (6S)-5,6,7,8-tetrahydrofolate + H(+) [RHEA:15053]

Sub-pathway: 5-amino-1-(5-phospho-D-ribosyl)imidazole from N(2)-formyl-N(1)-(5-phospho-D-ribosyl)glycinamide
Step 1 of 2: phosphoribosylformylglycinamidine synthase (EC 6.3.5.3). Genes: purS (FTW19_03905, A0A5B9E9E0), purL (FTW19_03335, A0A5B9E9N9)
  N(2)-formyl-N(1)-(5-phospho-beta-D-ribosyl)glycinamide + L-glutamine + ATP + H2O = 2-formamido-N(1)-(5-O-phospho-beta-D-ribosyl)acetamidine + L-glutamate + ADP + phosphate + H(+) [RHEA:17129]
Step 1 of 2: phosphoribosylformylglycinamidine synthase (EC 6.3.5.3); glutaminase (EC 3.5.1.2). Genes: purQ (FTW19_18020, A0A5B9EC89)
  N(2)-formyl-N(1)-(5-phospho-beta-D-ribosyl)glycinamide + L-glutamine + ATP + H2O = 2-formamido-N(1)-(5-O-phospho-beta-D-ribosyl)acetamidine + L-glutamate + ADP + phosphate + H(+) [RHEA:17129]
  L-glutamine + H2O = L-glutamate + NH4(+) [RHEA:15889]
Step 2 of 2: phosphoribosylformylglycinamidine cyclo-ligase (EC 6.3.3.1). Genes: purM (FTW19_04930, A0A5B9EAF8)
  2-formamido-N(1)-(5-O-phospho-beta-D-ribosyl)acetamidine + ATP = 5-amino-1-(5-phospho-beta-D-ribosyl)imidazole + ADP + phosphate + H(+) [RHEA:23032]

Sub-pathway: 5-amino-1-(5-phospho-D-ribosyl)imidazole-4-carboxylate from 5-amino-1-(5-phospho-D-ribosyl)imidazole (N5-CAIR route)
Step 1 of 2: 5-(carboxyamino)imidazole ribonucleotide synthase (EC 6.3.4.18). Genes: purK (FTW19_03505, A0A5B9E9R5)
  5-amino-1-(5-phospho-beta-D-ribosyl)imidazole + hydrogencarbonate + ATP = 5-carboxyamino-1-(5-phospho-D-ribosyl)imidazole + ADP + phosphate + 2 H(+) [RHEA:19317]
Step 2 of 2: 5-(carboxyamino)imidazole ribonucleotide mutase (EC 5.4.99.18). Genes: purE (FTW19_03500, A0A5B9E981)
  5-carboxyamino-1-(5-phospho-D-ribosyl)imidazole + H(+) = 5-amino-1-(5-phospho-D-ribosyl)imidazole-4-carboxylate [RHEA:13193]

Sub-pathway: 5-amino-1-(5-phospho-D-ribosyl)imidazole-4-carboxamide from 5-amino-1-(5-phospho-D-ribosyl)imidazole-4-carboxylate
Step 1 of 2: phosphoribosylaminoimidazolesuccinocarboxamide synthase (EC 6.3.2.6). Genes: purC (FTW19_14005, A0A5B9EBE2)
  5-amino-1-(5-phospho-D-ribosyl)imidazole-4-carboxylate + L-aspartate + ATP = (2S)-2-[5-amino-1-(5-phospho-beta-D-ribosyl)imidazole-4-carboxamido]succinate + ADP + phosphate + 2 H(+) [RHEA:22628]
Step 2 of 2: adenylosuccinate lyase (EC 4.3.2.2). Genes: FTW19_17005 (A0A5B9EEK1)
  N(6)-(1,2-dicarboxyethyl)-AMP = fumarate + AMP [RHEA:16853]
  (2S)-2-[5-amino-1-(5-phospho-beta-D-ribosyl)imidazole-4-carboxamido]succinate = 5-amino-1-(5-phospho-beta-D-ribosyl)imidazole-4-carboxamide + fumarate [RHEA:23920]

Sub-pathway: formate from 10-formyl-5,6,7,8-tetrahydrofolate
Step 1 of 1: formyltetrahydrofolate deformylase (EC 3.5.1.10). Genes: purU (FTW19_00985, A0A5B9E311)
  (6R)-10-formyltetrahydrofolate + H2O = (6S)-5,6,7,8-tetrahydrofolate + formate + H(+) [RHEA:19833]

Pathway: IMP biosynthesis via de novo pathway (purine metabolism) in Terriglobus albidus.
